One subsystem of EMBL GEMs Cellulomonas fimi ATCC 484, a genome-scale metabolic model of Cellulomonas fimi ATCC 484: 13 reactions and 16 genes.
The model file names no subsystems; reactions are grouped by the subsystem or pathway that their identifiers have in BiGG, VMH, KEGG or MetaCyc, so a group may be only a fragment of its pathway.

1. Aspartate kinase, EC 2.7.2.4
   L-Aspartate + ATP ⇌ 4-Phospho-L-aspartate + ADP  (cytosol)
   Genes: WP_013772547.1

2. Aspartate-semialdehyde dehydrogenase, EC 1.2.1.11
   L-Aspartate 4-semialdehyde + NADP+ + Phosphate ⇌ 4-Phospho-L-aspartate + H+ + NADPH  (cytosol)
   Genes: WP_013772546.1

3. L-allo-threonine dehydrogenase, EC 1.1.1.381
   L-Allo-threonine + NADP+ ⇌ L-2-Amino-3-oxobutanoate + H+ + NADPH  (cytosol)
   Genes: WP_013770625.1

4. Homoserine dehydrogenase (NADPH), EC 1.1.1.3
   L-Homoserine + NADP+ ⇌ L-Aspartate 4-semialdehyde + H+ + NADPH  (cytosol)
   Genes: WP_013771968.1

5. Dihydrodipicolinate synthase
   L-Aspartate 4-semialdehyde + Pyruvate → 2,3-Dihydrodipicolinate + H+ + 2 H2O  (cytosol)
   Genes: WP_013770711.1

6. Dihydrodipicolinate reductase (NADPH), EC 1.3.1.26
   2,3-Dihydrodipicolinate + H+ + NADPH → NADP+ + 2,3,4,5-Tetrahydrodipicolinate  (cytosol)
   Genes: WP_013770703.1

7. Tetrahydrodipicolinate succinylase, EC 2.3.1.117
   H2O + Succinyl-CoA + 2,3,4,5-Tetrahydrodipicolinate → CoA + N-Succinyl-2-L-amino-6-oxoheptanedioate  (cytosol)
   Genes: WP_013771450.1 or WP_013772038.1

8. Succinyldiaminopimelate transaminase, EC 2.6.1.17
   2-Oxoglutarate + N-Succinyl-LL-2,6-diaminoheptanedioate ⇌ L-Glutamate + N-Succinyl-2-L-amino-6-oxoheptanedioate  (cytosol)
   Genes: WP_013771983.1 or WP_013772041.1

9. Homoserine kinase, EC 2.7.1.39
   ATP + L-Homoserine → ADP + H+ + O-Phospho-L-homoserine  (cytosol)
   Genes: WP_013771966.1

10. Threonine synthase, EC 4.2.3.1
   H2O + O-Phospho-L-homoserine → Phosphate + L-Threonine  (cytosol)
   Genes: WP_013771967.1

11. Succinyl-diaminopimelate desuccinylase, EC 3.5.1.18
   H2O + N-Succinyl-LL-2,6-diaminoheptanedioate → LL-2,6-Diaminoheptanedioate + Succinate  (cytosol)
   Genes: WP_013770931.1 or WP_013772037.1

12. Diaminopimelate epimerase, EC 5.1.1.7
   LL-2,6-Diaminoheptanedioate ⇌ Meso-2,6-Diaminoheptanedioate  (cytosol)
   Genes: WP_013770740.1

13. Diaminopimelate decarboxylase, EC 4.1.1.20
   Meso-2,6-Diaminoheptanedioate + H+ → CO2 + L-Lysine  (cytosol)
   Genes: WP_013771970.1

Genes: WP_013772546.1, WP_013772547.1, WP_013770625.1, WP_013771970.1, WP_013770740.1, WP_013770703.1, WP_013770711.1, WP_013771968.1, WP_013771966.1, WP_013770931.1, WP_013772037.1, WP_013771983.1, WP_013772041.1, WP_013771450.1, WP_013772038.1, WP_013771967.1

Subsystem: Threonine and Lysine Metabolism